One subsystem of Corynebacterium-Pseudopelargi (paromita98/RECONSTRUCTION-OF-GENOME-SCALE-METABOLIC-MODEL), a genome-scale metabolic model of Corynebacterium pseudopelargi: 15 reactions and 1 gene.

- 2 Acetyl-CoA <-> CoA + Acetoacetyl-CoA in the cytosol. Acetyl-CoA:acetyl-CoA C-acetyltransferase (EC 2.3.1.16, 2.3.1.9), no gene assigned.
- H+ + NADPH + Acetoacetyl-CoA -> NADP + (R)-3-Hydroxybutanoyl-CoA in the cytosol. (R)-3-Hydroxybutanoyl-CoA:NADP+ oxidoreductase (EC 1.1.1.36), encoded by NZ_CP033898_1_112892_113647.
- (R)-3-Hydroxybutanoyl-CoA <-> H2O + Crotonyl-CoA in the cytosol. (3R)-3-Hydroxybutanoyl-CoA hydro-lyase (EC 4.2.1.150), no gene assigned.
- (S)-3-Hydroxybutyryl-CoA <-> H2O + Crotonyl-CoA in the cytosol. (S)-3-Hydroxybutanoyl-CoA hydro-lyase (EC 4.2.1.150), no gene assigned.
- H2O + H+ + Crotonyl-CoA <-> 3-Hydroxybutanoyl-CoA in the cytosol. rxn03874 (EC 4.2.1.150), no gene assigned.
- 2 H+ + NADPH + Acetoacetyl-CoA -> NADP + 3-Hydroxybutanoyl-CoA in the cytosol. (S)-3-Hydroxybutanoyl-CoA:NADP+ oxidoreductase (EC 1.1.1.36), encoded by NZ_CP033898_1_112892_113647.
- NAD + M_3_Hydroxybutyryl_CoA <-> 2 H+ + NADH + Acetoacetyl-CoA in the cytosol. 3_Hydroxybutyryl_CoA_reductase (EC 1.1.1.36), encoded by NZ_CP033898_1_112892_113647.
- Acetyl-CoA + Butyryl-CoA <-> CoA + 3-Oxohexanoyl-CoA in the cytosol. butanoyl-CoA:acetyl-CoA C-butanoyltransferase (EC 2.3.1.16, 2.3.1.9), no gene assigned.
- H+ + NADPH + 3-Oxohexanoyl-CoA <-> NADP + (R)-Hydroxyhexanoyl-CoA in the cytosol. (3R)-3-Hydroxyacyl-CoA:NADP+ oxidoreductase (EC 1.1.1.36), encoded by NZ_CP033898_1_112892_113647.
- L-methylmalonyl-CoA <-> D-methylmalonyl-CoA in the cytosol. Methylmalonyl-CoA epimerase (EC 5.1.99.1), no gene assigned.
- NADP + (R)-3-Hydroxyacyl-CoA <-> H+ + NADPH + 3-Oxoacyl-CoA in the cytosol. (3R)-3-Hydroxyacyl-CoA:NADP+ oxidoreductase (EC 1.1.1.36), encoded by NZ_CP033898_1_112892_113647.
- H+ + NADPH + 3-Oxodecanoyl-CoA <-> NADP + (R)-Hydroxydecanoyl-CoA in the cytosol. (3R)-3-Hydroxyacyl-CoA:NADP+ oxidoreductase (EC 1.1.1.36), encoded by NZ_CP033898_1_112892_113647.
- H+ + NADPH + 3-Oxododecanoyl-CoA <-> NADP + (R)-3-Hydroxydodecanoyl-CoA in the cytosol. (R)-Hydroxyacyl-CoA:NADP oxidoreductase (EC 1.1.1.36), encoded by NZ_CP033898_1_112892_113647.
- H+ + NADPH + 3-Oxotetradecanoyl-CoA <-> NADP + (R)-3-hydroxytetradecanoyl-coa in the cytosol. (3R)-3-Hydroxyacyl-CoA:NADP+ oxidoreductase (EC 1.1.1.36), encoded by NZ_CP033898_1_112892_113647.
- H+ + NADPH + 3-Oxooctanoyl-CoA <-> NADP + (R)-Hydroxyoctanoyl-CoA in the cytosol. (3R)-3-Hydroxyacyl-CoA:NADP+ oxidoreductase (EC 1.1.1.36), encoded by NZ_CP033898_1_112892_113647.

Subsystem: ethylmalonyl-CoA pathway